One subsystem of EMBL GEMs Chlamydophila pecorum E58, a genome-scale metabolic model of Chlamydophila pecorum E58: 57 reactions and 32 genes.
The model file names no subsystems; reactions are grouped by the subsystem or pathway that their identifiers have in BiGG, VMH, KEGG or MetaCyc, so a group may be only a fragment of its pathway.

1. 4-Hydroxy-L-threonine kinase, EC 2.7.1
   4-Hydroxy-L-threonine + ATP → ADP + H+ + O-Phospho-4-hydroxy-L-threonine  (cytosol)

2. O-Phospho-4-hydroxy-L-threonine:2-oxoglutarate aminotransferase, EC 2.6.1.52
   L-Glutamate + 2-Oxo-3-hydroxy-4-phosphobutanoate ⇌ 2-Oxoglutarate + O-Phospho-4-hydroxy-L-threonine  (cytosol)

3. Biotin synthase (ala-L producing)
   L-Cysteine + Dethiobiotin → L-Alanine + Biotin + 2 H+  (cytosol)
   Genes: bioB

4. Biotin synthase, EC 2.8.1.6
   Dethiobiotin + 2 Sulfur ⇌ Biotin + Hydrogen sulfide  (cytosol)

5. Biotin synthase, EC 2.8.1.6
   S-Adenosyl-L-methionine + Dethiobiotin + Sulfur → Biotin + 5'-Deoxyadenosine + H+ + L-Methionine  (cytosol)
   Genes: bioB

6. 5'-deoxyadenosine nuclosidase
   5'-Deoxyadenosine + H2O → 5'-deoxyribose + Adenine  (cytosol)

7. Chorismate pyruvate lyase, EC 4.1.3.40
   Chorismate → 4-Hydroxybenzoate + Pyruvate  (cytosol)
   Genes: WP_013713077.1

8. 1-deoxy-D-xylulose 5-phosphate synthase, EC 2.2.1.7
   Glyceraldehyde 3-phosphate + H+ + Pyruvate → CO2 + 1-deoxy-D-xylulose 5-phosphate  (cytosol)
   Genes: WP_013712682.1

9. 1-deoxy-D-xylulose reductoisomerase, EC 1.1.1.267
   1-deoxy-D-xylulose 5-phosphate + H+ + Nicotinamide adenine dinucleotide phosphate - reduced → 2-C-methyl-D-erythritol 4-phosphate + Nicotinamide adenine dinucleotide phosphate  (cytosol)
   Genes: WP_013712813.1

10. 2-C-methyl-D-erythritol 4-phosphate cytidylyltransferase, EC 2.7.7.60
   2-C-methyl-D-erythritol 4-phosphate + CTP + H+ → 4-(cytidine 5'-diphospho)-2-C-methyl-D-erythritol + Diphosphate  (cytosol)

11. 4-(cytidine 5'-diphospho)-2-C-methyl-D-erythritol kinase, EC 2.7.1.148
   4-(cytidine 5'-diphospho)-2-C-methyl-D-erythritol + ATP → 2-phospho-4-(cytidine 5'-diphospho)-2-C-methyl-D-erythritol + ADP + H+  (cytosol)
   Genes: WP_013712191.1

12. 2-C-methyl-D-erythritol 2,4-cyclodiphosphate synthase, EC 4.6.1.12
   2-phospho-4-(cytidine 5'-diphospho)-2-C-methyl-D-erythritol → 2-C-methyl-D-erythritol 2,4-cyclodiphosphate + CMP  (cytosol)
   Genes: WP_013712576.1

13. 3,4-Dihydroxy-2-butanone-4-phosphate synthase, EC 4.1.99.12
   D-Ribulose 5-phosphate → 3,4-dihydroxy-2-butanone 4-phosphate + Formate + H+  (cytosol)
   Genes: WP_013712265.1

14. Riboflavin synthase, EC 2.5.1.78
   4-(1-D-Ribitylamino)-5-aminouracil + 3,4-dihydroxy-2-butanone 4-phosphate → 6,7-Dimethyl-8-(1-D-ribityl)lumazine + 2 H2O + Phosphate  (cytosol)
   Genes: ribH or MarsBar_RS02465

15. Riboflavin synthase, EC 2.5.1.9
   2 6,7-Dimethyl-8-(1-D-ribityl)lumazine → 4-(1-D-Ribitylamino)-5-aminouracil + Riboflavin  (cytosol)
   Genes: ribH

16. Riboflavin kinase, EC 2.7.1.26
   ATP + Riboflavin → ADP + FMN + H+  (cytosol)
   Genes: WP_021756607.1

17. FMN adenylyltransferase, EC 2.7.7.2
   ATP + FMN + H+ → Flavin adenine dinucleotide oxidized + Diphosphate  (cytosol)
   Genes: WP_021756607.1

18. Dihydrofolate reductase, EC 1.5.1.3
   7,8-Dihydrofolate + H+ + Nicotinamide adenine dinucleotide phosphate - reduced ⇌ Nicotinamide adenine dinucleotide phosphate + 5,6,7,8-Tetrahydrofolate  (cytosol)

19. 1-hydroxy-2-methyl-2-(E)-butenyl 4-diphosphate reductase (dmpp), EC 1.17.1.2
   H+ + 1-hydroxy-2-methyl-2-(E)-butenyl 4-diphosphate + Nicotinamide adenine dinucleotide - reduced → Dimethylallyl diphosphate + H2O + Nicotinamide adenine dinucleotide  (cytosol)
   Genes: WP_013712128.1 or rpsA

20. Dimethylallyltranstransferase, EC 2.5.1.1
   Dimethylallyl diphosphate + Isopentenyl diphosphate → Geranyl diphosphate + Diphosphate  (cytosol)
   Genes: WP_013712380.1

21. Geranyltranstransferase, EC 2.5.1.10
   Geranyl diphosphate + Isopentenyl diphosphate → Farnesyl diphosphate + Diphosphate  (cytosol)
   Genes: WP_013712380.1

22. Octaprenyl pyrophosphate synthase, EC 2.5.1.90
   Farnesyl diphosphate + 5 Isopentenyl diphosphate → All-trans-Octaprenyl diphosphate + 5 Diphosphate  (cytosol)

23. 1,4-dihydroxy-2-naphthoate octaprenyltransferase, EC 2.5.1.74
   1,4-Dihydroxy-2-naphthoate + H+ + All-trans-Octaprenyl diphosphate → 2-Demethylmenaquinol 8 + CO2 + Diphosphate  (cytosol)
   Genes: WP_013712895.1 and WP_080557003.1

24. S-adenosylmethione:2-demthylmenaquinole methyltransferase (menaquinone 8), EC 2.1.1.163
   2-Demethylmenaquinol 8 + S-Adenosyl-L-methionine → S-Adenosyl-L-homocysteine + H+ + Menaquinol 8  (cytosol)

25. Undecaprenyl diphosphate synthase, EC 2.5.1, 2.5.1.31, 2.5.1.
   Farnesyl diphosphate + 8 Isopentenyl diphosphate → 8 Diphosphate + Undecaprenyl diphosphate  (cytosol)
   Genes: WP_013712555.1

26. Erythrose 4-phosphate dehydrogenase, EC 1.2.1.72
   D-Erythrose 4-phosphate + H2O + Nicotinamide adenine dinucleotide ⇌ 4-Phospho-D-erythronate + 2 H+ + Nicotinamide adenine dinucleotide - reduced  (cytosol)
   Genes: WP_013712497.1

27. Erythronate 4-phosphate (4per) dehydrogenase, EC 1.1.1.290
   4-Phospho-D-erythronate + Nicotinamide adenine dinucleotide ⇌ H+ + Nicotinamide adenine dinucleotide - reduced + 2-Oxo-3-hydroxy-4-phosphobutanoate  (cytosol)

28. GTP cyclohydrolase II (25drapp), EC 3.5.4.25
   GTP + 3 H2O → 2,5-Diamino-6-(ribosylamino)-4-(3H)-pyrimidinone 5'-phosphate + Formate + 2 H+ + Diphosphate  (cytosol)
   Genes: WP_013712265.1

29. Diaminohydroxyphosphoribosylaminopryrimidine deaminase (25drapp), EC 3.5.4.26
   2,5-Diamino-6-(ribosylamino)-4-(3H)-pyrimidinone 5'-phosphate + H+ + H2O → 5-Amino-6-(5'-phosphoribosylamino)uracil + Ammonium  (cytosol)
   Genes: WP_013712266.1

30. 5-amino-6-(5-phosphoribosylamino)uracil reductase, EC 1.1.1.193
   5-Amino-6-(5'-phosphoribosylamino)uracil + H+ + Nicotinamide adenine dinucleotide phosphate - reduced → 5-Amino-6-(5'-phosphoribitylamino)uracil + Nicotinamide adenine dinucleotide phosphate  (cytosol)
   Genes: WP_013712266.1

31. Pyrimidine phosphatase, EC 3.1.3.-
   5-Amino-6-(5'-phosphoribitylamino)uracil + H2O → 4-(1-D-Ribitylamino)-5-aminouracil + Phosphate  (cytosol)

32. 1-hydroxy-2-methyl-2-(E)-butenyl 4-diphosphate reductase (ipdp), EC 1.17.1.2
   H+ + 1-hydroxy-2-methyl-2-(E)-butenyl 4-diphosphate + Nicotinamide adenine dinucleotide - reduced → H2O + Isopentenyl diphosphate + Nicotinamide adenine dinucleotide  (cytosol)
   Genes: WP_013712128.1 or rpsA

33. NAD diphosphatase, EC 3.6.1.9
   H2O + Nicotinamide adenine dinucleotide → AMP + 2 H+ + NMN  (cytosol)
   Genes: WP_013712990.1

34. Nicotinamide-nucleotide adenylyltransferase, EC 2.7.7.18
   ATP + H+ + NMN → Nicotinamide adenine dinucleotide + Diphosphate  (cytosol)

35. Octanoate non-lipoylated apo domain ligase
   ATP + H+ + Octanoate (n-C8:0) → AMP + Octanoate (protein bound) + Diphosphate  (cytosol)
   Genes: WP_013712503.1

36. Lipoate synthase
   [4Fe-4S] iron-sulfur cluster + 2 S-Adenosyl-L-methionine + H+ + Nicotinamide adenine dinucleotide + Octanoate (protein bound) → [2Fe-2S] iron-sulfur cluster + 2 5'-Deoxyadenosine + 2 Fe2+ + Lipoate (protein bound) + 2 L-Methionine + Nicotinamide adenine dinucleotide - reduced  (cytosol)
   Genes: WP_013712304.1

37. Biotin synthase
   [2Fe-2S] iron-sulfur cluster + S-Adenosyl-L-methionine + Dethiobiotin → [2Fe-1S] desulfurated iron-sulfur cluster + Biotin + 5'-Deoxyadenosine + H+ + L-Methionine  (cytosol)
   Genes: bioB

38. ISC [2Fe-2S] regeneration
   [2Fe-1S] desulfurated iron-sulfur cluster + IscS with bound sulfur + IscU scaffold protein → 4 H+ + IscS sulfur acceptor protein + IscU with bound [2Fe-2S] cluster  (cytosol)
   Genes: MarsBar_RS00835 and MarsBar_RS03335

39. ISC Cysteine desulfuration
   L-Cysteine + IscS sulfur acceptor protein → L-Alanine + IscS with bound sulfur  (cytosol)
   Genes: MarsBar_RS03335

40. ISC [2Fe-2S] Synthesis II
   Flavin adenine dinucleotide reduced + 2 Fe2+ + 2 IscS with bound sulfur + IscU with bound [2Fe-2S] cluster → Flavin adenine dinucleotide oxidized + 6 H+ + 2 IscS sulfur acceptor protein + IscU with two bound [2Fe-2S] clusters  (cytosol)
   Genes: MarsBar_RS00835 and MarsBar_RS03335

41. ISC [4Fe-4S] Reduction
   Flavin adenine dinucleotide reduced + 2 H+ + IscU with two bound [2Fe-2S] clusters → Flavin adenine dinucleotide oxidized + IscU with bound [4Fe-4S] cluster  (cytosol)
   Genes: MarsBar_RS00835 and MarsBar_RS03335

42. ISC [4Fe-4S] Transfer
   4 H+ + IscU with bound [4Fe-4S] cluster → [4Fe-4S] iron-sulfur cluster + IscU scaffold protein  (cytosol)
   Genes: MarsBar_RS00835 and MarsBar_RS03335

43. ISC [2Fe-2S] Transfer
   4 H+ + IscU with bound [2Fe-2S] cluster → [2Fe-2S] iron-sulfur cluster + IscU scaffold protein  (cytosol)
   Genes: MarsBar_RS00835 and MarsBar_RS03335

44. Ferrochelatase, EC 4.99.1.1
   Fe2+ + Protoporphyrin → 2 H+ + Protoheme  (cytosol)
   Genes: WP_013712518.1

45. Ribosylnicotinamide kinase, EC 2.7.1.22
   ATP + N Ribosylnicotinamide C11H15N2O5 → ADP + H+ + NMN  (cytosol)

46. Thiamine kinase, EC 2.7.1.89
   ATP + Thiamin → ADP + H+ + Thiamin monophosphate  (cytosol)

47. Thiamine-phosphate kinase, EC 2.7.4.16
   ATP + Thiamin monophosphate → ADP + Thiamine diphosphate  (cytosol)

48. Coproporphyrinogen oxidase (O2 required), EC 1.3.3.3
   Coproporphyrinogen III + 2 H+ + O2 → 2 CO2 + 2 H2O + Protoporphyrinogen IX  (cytosol)
   Genes: WP_013712785.1

49. Protoporphyrinogen oxidase (aerobic), EC 1.3.3.4
   1.5 O2 + Protoporphyrinogen IX → 3 H2O + Protoporphyrin  (cytosol)
   Genes: WP_041467047.1

50. Oxygen Independent coproporphyrinogen-III oxidase, EC 1.3.99.22
   2 S-Adenosyl-L-methionine + Coproporphyrinogen III → 2 CO2 + 2 5'-Deoxyadenosine + 2 L-Methionine + Protoporphyrinogen IX  (cytosol)
   Genes: WP_021756895.1

51. Glutamate-1-semialdehyde aminotransferase, EC 5.4.3.8
   L-Glutamate 1-semialdehyde ⇌ 5-Amino-4-oxopentanoate  (cytosol)
   Genes: WP_013713004.1

52. Porphobilinogen synthase, EC 4.2.1.24
   2 5-Amino-4-oxopentanoate → H+ + 2 H2O + Porphobilinogen  (cytosol)
   Genes: WP_013712384.1

53. Hydroxymethylbilane synthase, EC 4.3.1.8
   H2O + 4 Porphobilinogen → Hydroxymethylbilane + 4 Ammonium  (cytosol)
   Genes: MarsBar_RS03035

54. Uroporphyrinogen-III synthase, EC 4.2.1.75
   Hydroxymethylbilane → H2O + Uroporphyrinogen III  (cytosol)

55. Uroporphyrinogen decarboxylase (uroporphyrinogen III), EC 4.1.1.37
   4 H+ + Uroporphyrinogen III → 4 CO2 + Coproporphyrinogen III  (cytosol)

56. Glutamyl-tRNA reductase, EC 1.2.1.70
   L-Glutamyl-tRNA(Glu) + H+ + Nicotinamide adenine dinucleotide phosphate - reduced → L-Glutamate 1-semialdehyde + Nicotinamide adenine dinucleotide phosphate + TRNA (Glu)  (cytosol)
   Genes: WP_013712413.1

57. Glutamyl-tRNA synthetase, EC 6.1.1.24
   ATP + L-Glutamate + TRNA (Glu) → AMP + L-Glutamyl-tRNA(Glu) + Diphosphate  (cytosol)
   Genes: gltX

Subsystem: Cofactor and Prosthetic Group Biosynthesis